# Potri.017G013700 targets (part 1 of 2)

Organism: Populus trichocarpa
Source: PlantRegMap
Method: promoter scan with the factor's binding motif, no further support

Genes with the motif in their promoter (2616):
Potri.001G001200, Potri.001G001700, Potri.001G003800, Potri.001G004900, Potri.001G006400, Potri.001G006700, Potri.001G007200, Potri.001G007300, Potri.001G007800, Potri.001G010900, Potri.001G017300, Potri.001G018000, Potri.001G018300, Potri.001G019800, Potri.001G021200, Potri.001G029600, Potri.001G031900, Potri.001G035500, Potri.001G038600, Potri.001G040900, Potri.001G041600, Potri.001G042800, Potri.001G043700, Potri.001G050300, Potri.001G053200,
Potri.001G053400, Potri.001G053900, Potri.001G064500, Potri.001G065100, Potri.001G066400, Potri.001G068200, Potri.001G071500, Potri.001G072900, Potri.001G074400, Potri.001G075300, Potri.001G077800, Potri.001G078100, Potri.001G078600, Potri.001G079900, Potri.001G081300, Potri.001G083400, Potri.001G084100, Potri.001G085000, Potri.001G085300, Potri.001G085500, Potri.001G086500, Potri.001G090600, Potri.001G090800, Potri.001G092100, Potri.001G094400,
Potri.001G095600, Potri.001G096700, Potri.001G097200, Potri.001G097600, Potri.001G098200, Potri.001G102300, Potri.001G102400, Potri.001G103000, Potri.001G107600, Potri.001G107700, Potri.001G107900, Potri.001G108500, Potri.001G110200, Potri.001G113100, Potri.001G117000, Potri.001G120200, Potri.001G121400, Potri.001G122600, Potri.001G126000, Potri.001G126700, Potri.001G129700, Potri.001G130500, Potri.001G130600, Potri.001G132900, Potri.001G133700,
Potri.001G135900, Potri.001G137100, Potri.001G137600, Potri.001G140200, Potri.001G141300, Potri.001G144200, Potri.001G153200, Potri.001G153700, Potri.001G154000, Potri.001G155000, Potri.001G156300, Potri.001G156900, Potri.001G157300, Potri.001G162000, Potri.001G163500, Potri.001G163600, Potri.001G164100, Potri.001G166700, Potri.001G167300, Potri.001G171400, Potri.001G174800, Potri.001G180800, Potri.001G182300, Potri.001G182900, Potri.001G184800,
Potri.001G186900, Potri.001G189700, Potri.001G190400, Potri.001G191500, Potri.001G194600, Potri.001G195500, Potri.001G197600, Potri.001G199100, Potri.001G202100, Potri.001G206200, Potri.001G207100, Potri.001G209500, Potri.001G210800, Potri.001G212100, Potri.001G213000, Potri.001G213200, Potri.001G213400, Potri.001G215200, Potri.001G216200, Potri.001G218100, Potri.001G218300, Potri.001G218500, Potri.001G221400, Potri.001G223000, Potri.001G223100,
Potri.001G225200, Potri.001G225400, Potri.001G228100, Potri.001G229200, Potri.001G229400, Potri.001G230600, Potri.001G237100, Potri.001G237900, Potri.001G239600, Potri.001G241000, Potri.001G241800, Potri.001G242900, Potri.001G248000, Potri.001G249700, Potri.001G250300, Potri.001G250900, Potri.001G251900, Potri.001G254000, Potri.001G254300, Potri.001G256600, Potri.001G261000, Potri.001G261600, Potri.001G263500, Potri.001G264000, Potri.001G264900,
Potri.001G265400, Potri.001G265600, Potri.001G266700, Potri.001G269500, Potri.001G269600, Potri.001G269700, Potri.001G272800, Potri.001G273900, Potri.001G274700, Potri.001G276900, Potri.001G282600, Potri.001G283200, Potri.001G286700, Potri.001G288600, Potri.001G290800, Potri.001G291300, Potri.001G293200, Potri.001G294100, Potri.001G294200, Potri.001G295200, Potri.001G297100, Potri.001G297200, Potri.001G298800, Potri.001G298900, Potri.001G300200,
Potri.001G302500, Potri.001G305500, Potri.001G308400, Potri.001G308500, Potri.001G308900, Potri.001G309000, Potri.001G309500, Potri.001G310800, Potri.001G313900, Potri.001G316500, Potri.001G317100, Potri.001G319900, Potri.001G322600, Potri.001G322800, Potri.001G323100, Potri.001G323400, Potri.001G325700, Potri.001G326300, Potri.001G327200, Potri.001G328900, Potri.001G330500, Potri.001G332600, Potri.001G333400, Potri.001G334300, Potri.001G337800,
Potri.001G337900, Potri.001G338100, Potri.001G338500, Potri.001G342600, Potri.001G342900, Potri.001G343600, Potri.001G343800, Potri.001G343900, Potri.001G345200, Potri.001G345800, Potri.001G348600, Potri.001G352400, Potri.001G354600, Potri.001G354700, Potri.001G358200, Potri.001G359000, Potri.001G359400, Potri.001G360200, Potri.001G360600, Potri.001G361200, Potri.001G362300, Potri.001G364800, Potri.001G365200, Potri.001G365900, Potri.001G366900,
Potri.001G367300, Potri.001G367900, Potri.001G373200, Potri.001G377200, Potri.001G377800, Potri.001G379100, Potri.001G380400, Potri.001G381500, Potri.001G383800, Potri.001G387100, Potri.001G387700, Potri.001G396500, Potri.001G397000, Potri.001G397300, Potri.001G399000, Potri.001G400400, Potri.001G401200, Potri.001G401800, Potri.001G402600, Potri.001G403400, Potri.001G406200, Potri.001G407100, Potri.001G408600, Potri.001G410400, Potri.001G410900,
Potri.001G417200, Potri.001G419000, Potri.001G419400, Potri.001G420600, Potri.001G423600, Potri.001G424900, Potri.001G426400, Potri.001G427100, Potri.001G428500, Potri.001G429000, Potri.001G437800, Potri.001G442900, Potri.001G443200, Potri.001G444200, Potri.001G447600, Potri.001G449200, Potri.001G454200, Potri.001G455300, Potri.001G465300, Potri.001G467800, Potri.002G000800, Potri.002G001600, Potri.002G002700, Potri.002G002900, Potri.002G003300,
Potri.002G004600, Potri.002G004800, Potri.002G009000, Potri.002G010800, Potri.002G011000, Potri.002G015000, Potri.002G015900, Potri.002G017700, Potri.002G018000, Potri.002G021300, Potri.002G022000, Potri.002G022800, Potri.002G025700, Potri.002G026200, Potri.002G027400, Potri.002G028700, Potri.002G031600, Potri.002G032000, Potri.002G032300, Potri.002G033700, Potri.002G036400, Potri.002G037400, Potri.002G039100, Potri.002G041000, Potri.002G041400,
Potri.002G042800, Potri.002G044100, Potri.002G049800, Potri.002G051500, Potri.002G053300, Potri.002G057400, Potri.002G057700, Potri.002G059100, Potri.002G059700, Potri.002G060200, Potri.002G062700, Potri.002G063300, Potri.002G065500, Potri.002G066400, Potri.002G066700, Potri.002G066900, Potri.002G069700, Potri.002G070600, Potri.002G076400, Potri.002G076900, Potri.002G077100, Potri.002G077900, Potri.002G078900, Potri.002G084300, Potri.002G085400,
Potri.002G087300, Potri.002G087700, Potri.002G088200, Potri.002G089000, Potri.002G089500, Potri.002G090300, Potri.002G094200, Potri.002G095300, Potri.002G097800, Potri.002G098000, Potri.002G099000, Potri.002G099200, Potri.002G099700, Potri.002G099900, Potri.002G101100, Potri.002G103600, Potri.002G104300, Potri.002G107900, Potri.002G109100, Potri.002G110100, Potri.002G111100, Potri.002G111200, Potri.002G111800, Potri.002G111900, Potri.002G112300,
Potri.002G115400, Potri.002G116000, Potri.002G119700, Potri.002G122000, Potri.002G126700, Potri.002G129200, Potri.002G133100, Potri.002G133300, Potri.002G134300, Potri.002G135000, Potri.002G136800, Potri.002G138000, Potri.002G138700, Potri.002G140600, Potri.002G141100, Potri.002G144800, Potri.002G149500, Potri.002G151300, Potri.002G152400, Potri.002G157500, Potri.002G159500, Potri.002G160600, Potri.002G161200, Potri.002G163300, Potri.002G165400,
Potri.002G165800, Potri.002G166200, Potri.002G167700, Potri.002G168200, Potri.002G170900, Potri.002G171200, Potri.002G173600, Potri.002G176500, Potri.002G176600, Potri.002G177000, Potri.002G177800, Potri.002G183500, Potri.002G185500, Potri.002G185800, Potri.002G187200, Potri.002G187600, Potri.002G188400, Potri.002G190200, Potri.002G190800, Potri.002G190900, Potri.002G192100, Potri.002G192500, Potri.002G192900, Potri.002G194400, Potri.002G194700,
Potri.002G195200, Potri.002G197700, Potri.002G198000, Potri.002G198500, Potri.002G199900, Potri.002G203200, Potri.002G204400, Potri.002G204600, Potri.002G204900, Potri.002G207100, Potri.002G208200, Potri.002G208600, Potri.002G208800, Potri.002G209500, Potri.002G209600, Potri.002G211800, Potri.002G214000, Potri.002G214300, Potri.002G214500, Potri.002G219800, Potri.002G222100, Potri.002G223400, Potri.002G224000, Potri.002G224600, Potri.002G226400,
Potri.002G226900, Potri.002G227800, Potri.002G229300, Potri.002G232700, Potri.002G234400, Potri.002G234900, Potri.002G235500, Potri.002G235800, Potri.002G236800, Potri.002G240600, Potri.002G243700, Potri.002G244300, Potri.002G244600, Potri.002G244900, Potri.002G245600, Potri.002G245700, Potri.002G246000, Potri.002G247100, Potri.002G247400, Potri.002G247700, Potri.002G249900, Potri.002G250000, Potri.002G251600, Potri.002G253200, Potri.002G254900,
Potri.002G255800, Potri.002G256700, Potri.002G259200, Potri.002G260100, Potri.002G260500, Potri.002G263700, Potri.002G264000, Potri.003G005300, Potri.003G005500, Potri.003G006100, Potri.003G007500, Potri.003G008100, Potri.003G008400, Potri.003G008800, Potri.003G008900, Potri.003G010300, Potri.003G011500, Potri.003G011600, Potri.003G012300, Potri.003G012400, Potri.003G012600, Potri.003G013000, Potri.003G013900, Potri.003G018400, Potri.003G021700,
Potri.003G023700, Potri.003G024000, Potri.003G024100, Potri.003G024400, Potri.003G025800, Potri.003G026000, Potri.003G027400, Potri.003G027900, Potri.003G031400, Potri.003G031800, Potri.003G032100, Potri.003G032200, Potri.003G032300, Potri.003G034000, Potri.003G035000, Potri.003G039000, Potri.003G043500, Potri.003G045500, Potri.003G045800, Potri.003G046600, Potri.003G049100, Potri.003G050100, Potri.003G052200, Potri.003G054300, Potri.003G054600,
Potri.003G059400, Potri.003G059800, Potri.003G061200, Potri.003G061700, Potri.003G067100, Potri.003G071600, Potri.003G071800, Potri.003G073100, Potri.003G073500, Potri.003G075100, Potri.003G076000, Potri.003G077000, Potri.003G081200, Potri.003G086500, Potri.003G088400, Potri.003G090000, Potri.003G092200, Potri.003G092800, Potri.003G093900, Potri.003G095600, Potri.003G095700, Potri.003G097300, Potri.003G097600, Potri.003G098400, Potri.003G103400,
Potri.003G103500, Potri.003G105600, Potri.003G107400, Potri.003G113200, Potri.003G114400, Potri.003G115100, Potri.003G116200, Potri.003G120400, Potri.003G120600, Potri.003G121500, Potri.003G123400, Potri.003G123600, Potri.003G124100, Potri.003G125600, Potri.003G127900, Potri.003G128600, Potri.003G129300, Potri.003G130900, Potri.003G133800, Potri.003G134100, Potri.003G134800, Potri.003G135300, Potri.003G137500, Potri.003G138500, Potri.003G141100,
Potri.003G141700, Potri.003G142400, Potri.003G143000, Potri.003G144700, Potri.003G145700, Potri.003G146500, Potri.003G147800, Potri.003G148700, Potri.003G149100, Potri.003G149500, Potri.003G150900, Potri.003G152700, Potri.003G157600, Potri.003G162300, Potri.003G163100, Potri.003G170500, Potri.003G171800, Potri.003G171900, Potri.003G172000, Potri.003G172400, Potri.003G173600, Potri.003G175200, Potri.003G176300, Potri.003G178200, Potri.003G178800,
Potri.003G179200, Potri.003G179700, Potri.003G179800, Potri.003G180000, Potri.003G180800, Potri.003G182200, Potri.003G182500, Potri.003G186000, Potri.003G186700, Potri.003G189000, Potri.003G191000, Potri.003G192100, Potri.003G192700, Potri.003G193700, Potri.003G196600, Potri.003G197700, Potri.003G197800, Potri.003G197900, Potri.003G200000, Potri.003G201200, Potri.003G202500, Potri.003G203300, Potri.003G207300, Potri.003G207600, Potri.003G207700,
Potri.003G208600, Potri.003G208700, Potri.003G209000, Potri.003G209800, Potri.003G211900, Potri.003G213200, Potri.003G213400, Potri.003G215800, Potri.003G220800, Potri.003G221000, Potri.003G221400, Potri.003G222300, Potri.003G222400, Potri.003G223000, Potri.003G223900, Potri.004G000100, Potri.004G001600, Potri.004G004000, Potri.004G005400, Potri.004G010200, Potri.004G014500, Potri.004G014700, Potri.004G017300, Potri.004G021100, Potri.004G022900,
Potri.004G024100, Potri.004G024700, Potri.004G025000, Potri.004G029900, Potri.004G030300, Potri.004G034000, Potri.004G035800, Potri.004G036700, Potri.004G037400, Potri.004G037700, Potri.004G045700, Potri.004G047000, Potri.004G048600, Potri.004G048900, Potri.004G049800, Potri.004G050300, Potri.004G052900, Potri.004G053700, Potri.004G054100, Potri.004G055800, Potri.004G058800, Potri.004G059100, Potri.004G059500, Potri.004G060600, Potri.004G061100,
Potri.004G061500, Potri.004G061600, Potri.004G061800, Potri.004G064400, Potri.004G068000, Potri.004G073000, Potri.004G074100, Potri.004G074200, Potri.004G074700, Potri.004G076500, Potri.004G077400, Potri.004G077800, Potri.004G077900, Potri.004G078000, Potri.004G079100, Potri.004G079800, Potri.004G080800, Potri.004G082100, Potri.004G082600, Potri.004G083600, Potri.004G092500, Potri.004G093600, Potri.004G093700, Potri.004G094800, Potri.004G095100,
Potri.004G100100, Potri.004G100200, Potri.004G101300, Potri.004G102900, Potri.004G104800, Potri.004G105900, Potri.004G107100, Potri.004G107200, Potri.004G107400, Potri.004G115500, Potri.004G118700, Potri.004G120700, Potri.004G121100, Potri.004G121400, Potri.004G122200, Potri.004G122700, Potri.004G125000, Potri.004G131400, Potri.004G134000, Potri.004G136800, Potri.004G138000, Potri.004G138600, Potri.004G139500, Potri.004G139600, Potri.004G140800,
Potri.004G143500, Potri.004G149000, Potri.004G149300, Potri.004G149700, Potri.004G150400, Potri.004G150500, Potri.004G150600, Potri.004G151300, Potri.004G152700, Potri.004G153100, Potri.004G154000, Potri.004G155500, Potri.004G155600, Potri.004G155900, Potri.004G166400, Potri.004G169200, Potri.004G171600, Potri.004G172500, Potri.004G173600, Potri.004G174800, Potri.004G178100, Potri.004G178900, Potri.004G179700, Potri.004G181700, Potri.004G183500,
Potri.004G184700, Potri.004G185700, Potri.004G187300, Potri.004G187700, Potri.004G187800, Potri.004G188100, Potri.004G188700, Potri.004G188800, Potri.004G191800, Potri.004G194600, Potri.004G199200, Potri.004G199300, Potri.004G199700, Potri.004G203700, Potri.004G207200, Potri.004G208200, Potri.004G209800, Potri.004G209900, Potri.004G210000, Potri.004G212600, Potri.004G213300, Potri.004G213500, Potri.004G219000, Potri.004G221600, Potri.004G223400,
Potri.004G224000, Potri.004G224300, Potri.004G228700, Potri.004G229400, Potri.004G232000, Potri.004G232100, Potri.004G233200, Potri.004G233400, Potri.004G233800, Potri.004G234500, Potri.004G234900, Potri.004G235100, Potri.004G235900, Potri.005G000500, Potri.005G001900, Potri.005G002100, Potri.005G003000, Potri.005G003100, Potri.005G003900, Potri.005G005000, Potri.005G005200, Potri.005G006100, Potri.005G007200, Potri.005G007700, Potri.005G007800,
Potri.005G009000, Potri.005G009100, Potri.005G009200, Potri.005G009400, Potri.005G010800, Potri.005G014500, Potri.005G016300, Potri.005G016400, Potri.005G017100, Potri.005G017500, Potri.005G017600, Potri.005G017900, Potri.005G018000, Potri.005G020400, Potri.005G020800, Potri.005G024400, Potri.005G026600, Potri.005G034700, Potri.005G034900, Potri.005G035400, Potri.005G035900, Potri.005G037500, Potri.005G039600, Potri.005G039700, Potri.005G044200,
Potri.005G047100, Potri.005G047300, Potri.005G047400, Potri.005G048900, Potri.005G049700, Potri.005G050300, Potri.005G050500, Potri.005G050600, Potri.005G051900, Potri.005G053300, Potri.005G055100, Potri.005G055400, Potri.005G059200, Potri.005G060900, Potri.005G063600, Potri.005G066300, Potri.005G068900, Potri.005G071600, Potri.005G071700, Potri.005G076600, Potri.005G076700, Potri.005G077200, Potri.005G077600, Potri.005G079200, Potri.005G080100,
Potri.005G081000, Potri.005G082100, Potri.005G082900, Potri.005G084200, Potri.005G086200, Potri.005G086900, Potri.005G087300, Potri.005G087500, Potri.005G089000, Potri.005G090700, Potri.005G093600, Potri.005G096400, Potri.005G100600, Potri.005G102100, Potri.005G103700, Potri.005G104500, Potri.005G107500, Potri.005G108400, Potri.005G109200, Potri.005G109900, Potri.005G110700, Potri.005G110800, Potri.005G110900, Potri.005G111100, Potri.005G111400,
Potri.005G111800, Potri.005G112200, Potri.005G114900, Potri.005G115900, Potri.005G116200, Potri.005G116800, Potri.005G118700, Potri.005G119500, Potri.005G124400, Potri.005G126200, Potri.005G126400, Potri.005G126700, Potri.005G127600, Potri.005G129300, Potri.005G131000, Potri.005G133200, Potri.005G133300, Potri.005G134000, Potri.005G135000, Potri.005G135900, Potri.005G136200, Potri.005G138500, Potri.005G139000, Potri.005G139800, Potri.005G146200,
Potri.005G146400, Potri.005G148900, Potri.005G151200, Potri.005G151500, Potri.005G152000, Potri.005G153100, Potri.005G153400, Potri.005G153500, Potri.005G156700, Potri.005G159500, Potri.005G160100, Potri.005G161700, Potri.005G162600, Potri.005G162700, Potri.005G162800, Potri.005G164600, Potri.005G165200, Potri.005G165600, Potri.005G166900, Potri.005G167600, Potri.005G169800, Potri.005G169900, Potri.005G173500, Potri.005G174600, Potri.005G175800,
Potri.005G179500, Potri.005G180600, Potri.005G182900, Potri.005G184500, Potri.005G185100, Potri.005G185600, Potri.005G186500, Potri.005G186700, Potri.005G188800, Potri.005G189300, Potri.005G190300, Potri.005G192900, Potri.005G193900, Potri.005G194500, Potri.005G195800, Potri.005G198000, Potri.005G200000, Potri.005G201600, Potri.005G202300, Potri.005G203300, Potri.005G203900, Potri.005G206500, Potri.005G206600, Potri.005G207700, Potri.005G209600,
Potri.005G211700, Potri.005G220500, Potri.005G220600, Potri.005G222700, Potri.005G222800, Potri.005G224400, Potri.005G224500, Potri.005G226900, Potri.005G230100, Potri.005G230500, Potri.005G230600, Potri.005G233300, Potri.005G234300, Potri.005G238100, Potri.005G238500, Potri.005G238900, Potri.005G242400, Potri.005G243100, Potri.005G243500, Potri.005G244800, Potri.005G244900, Potri.005G247300, Potri.005G247700, Potri.005G251100, Potri.005G253700,
Potri.005G255000, Potri.005G255600, Potri.005G256700, Potri.005G257000, Potri.005G258100, Potri.005G259100, Potri.006G000200, Potri.006G000300, Potri.006G002700, Potri.006G006300, Potri.006G006900, Potri.006G010700, Potri.006G018500, Potri.006G019900, Potri.006G020100, Potri.006G021200, Potri.006G021600, Potri.006G023200, Potri.006G025600, Potri.006G026500, Potri.006G027300, Potri.006G029100, Potri.006G030900, Potri.006G031000, Potri.006G033200,
Potri.006G036300, Potri.006G039400, Potri.006G050000, Potri.006G050600, Potri.006G053200, Potri.006G055300, Potri.006G056100, Potri.006G062700, Potri.006G065300, Potri.006G067400, Potri.006G068200, Potri.006G070200, Potri.006G072400, Potri.006G073600, Potri.006G073700, Potri.006G080900, Potri.006G083700, Potri.006G084100, Potri.006G084300, Potri.006G084600, Potri.006G085100, Potri.006G087200, Potri.006G094000, Potri.006G094600, Potri.006G095100,
Potri.006G095200, Potri.006G095300, Potri.006G098000, Potri.006G100800, Potri.006G102500, Potri.006G103400, Potri.006G104100, Potri.006G108000, Potri.006G110600, Potri.006G111600, Potri.006G112500, Potri.006G114200, Potri.006G115000, Potri.006G117700, Potri.006G120200, Potri.006G123700, Potri.006G123800, Potri.006G124800, Potri.006G124900, Potri.006G126100, Potri.006G127400, Potri.006G129100, Potri.006G131100, Potri.006G131300, Potri.006G133700,
Potri.006G141000, Potri.006G144200, Potri.006G144700, Potri.006G144900, Potri.006G145100, Potri.006G145400, Potri.006G145700, Potri.006G148200, Potri.006G150600, Potri.006G156900, Potri.006G157800, Potri.006G158000, Potri.006G160100, Potri.006G161700, Potri.006G162300, Potri.006G164100, Potri.006G168300, Potri.006G171300, Potri.006G172400, Potri.006G173000, Potri.006G179200, Potri.006G180600, Potri.006G181800, Potri.006G186100, Potri.006G195100,
Potri.006G195400, Potri.006G198700, Potri.006G200300, Potri.006G201100, Potri.006G205000, Potri.006G205500, Potri.006G206300, Potri.006G208400, Potri.006G209500, Potri.006G209600, Potri.006G210500, Potri.006G213800, Potri.006G213900, Potri.006G214000, Potri.006G217400, Potri.006G219100, Potri.006G220100, Potri.006G221600, Potri.006G223800, Potri.006G226200, Potri.006G228500, Potri.006G230600, Potri.006G233200, Potri.006G234200, Potri.006G234900,
Potri.006G235400, Potri.006G237200, Potri.006G237700, Potri.006G238100, Potri.006G239900, Potri.006G240400, Potri.006G246700, Potri.006G247300, Potri.006G248400, Potri.006G252300, Potri.006G253500, Potri.006G256400, Potri.006G257500, Potri.006G257600, Potri.006G259400, Potri.006G259500, Potri.006G259600, Potri.006G260500, Potri.006G261500, Potri.006G263200, Potri.006G266800, Potri.006G271700, Potri.006G276400, Potri.006G276800, Potri.006G278500,
Potri.006G278900, Potri.006G279200, Potri.006G280300, Potri.006G281000, Potri.006G281100, Potri.007G000200, Potri.007G002100, Potri.007G002500, Potri.007G002800, Potri.007G004100, Potri.007G009200, Potri.007G010800, Potri.007G011100, Potri.007G011400, Potri.007G012100, Potri.007G014300, Potri.007G021200, Potri.007G022900, Potri.007G024300, Potri.007G025300, Potri.007G025500, Potri.007G027400, Potri.007G027700, Potri.007G035000, Potri.007G037900,
Potri.007G039500, Potri.007G039800, Potri.007G040700, Potri.007G041800, Potri.007G043200, Potri.007G043800, Potri.007G050300, Potri.007G053000, Potri.007G053300, Potri.007G054500, Potri.007G056700, Potri.007G060400, Potri.007G061000, Potri.007G061500, Potri.007G063400, Potri.007G063500, Potri.007G064400, Potri.007G065700, Potri.007G065900, Potri.007G066100, Potri.007G066200, Potri.007G067700, Potri.007G068800, Potri.007G071600, Potri.007G072800,
Potri.007G074800, Potri.007G076900, Potri.007G078400, Potri.007G081600, Potri.007G082400, Potri.007G085200, Potri.007G091100, Potri.007G091500, Potri.007G093900, Potri.007G095700, Potri.007G096200, Potri.007G099400, Potri.007G099900, Potri.007G104600, Potri.007G104700, Potri.007G105400, Potri.007G105800, Potri.007G106300, Potri.007G106900, Potri.007G107400, Potri.007G110200, Potri.007G113200, Potri.007G115600, Potri.007G115800, Potri.007G117300,
Potri.007G117900, Potri.007G118300, Potri.007G119500, Potri.007G122700, Potri.007G129400, Potri.007G138200, Potri.007G144800, Potri.007G145100, Potri.007G145300, Potri.008G003200, Potri.008G007200, Potri.008G007300, Potri.008G007400, Potri.008G013200, Potri.008G015500, Potri.008G017400, Potri.008G018900, Potri.008G022000, Potri.008G023300, Potri.008G024000, Potri.008G025100, Potri.008G028200, Potri.008G028400, Potri.008G028900, Potri.008G034600,
Potri.008G035200, Potri.008G036900, Potri.008G043000, Potri.008G046600, Potri.008G047700, Potri.008G049000, Potri.008G050100, Potri.008G050200, Potri.008G051800, Potri.008G057000, Potri.008G057200, Potri.008G060100, Potri.008G062000, Potri.008G062200, Potri.008G065700, Potri.008G065800, Potri.008G066100, Potri.008G069700, Potri.008G073400, Potri.008G073700, Potri.008G080000, Potri.008G080800, Potri.008G082800, Potri.008G084600, Potri.008G085100,
Potri.008G086400, Potri.008G087100, Potri.008G087700, Potri.008G087800, Potri.008G090000, Potri.008G090900, Potri.008G091400, Potri.008G094600, Potri.008G096700, Potri.008G097500, Potri.008G097900, Potri.008G099100, Potri.008G099500, Potri.008G100000, Potri.008G101900, Potri.008G104400, Potri.008G105000, Potri.008G109300, Potri.008G111200, Potri.008G111400, Potri.008G114300, Potri.008G116900, Potri.008G122700, Potri.008G123000, Potri.008G126700,
Potri.008G127500, Potri.008G129300, Potri.008G132800, Potri.008G133500, Potri.008G134800, Potri.008G135900, Potri.008G137800, Potri.008G138100, Potri.008G139900, Potri.008G140800, Potri.008G141600, Potri.008G142200, Potri.008G144800, Potri.008G144900, Potri.008G148200, Potri.008G150200, Potri.008G151400, Potri.008G152100, Potri.008G152400, Potri.008G152700, Potri.008G155300, Potri.008G157500, Potri.008G160200, Potri.008G160400, Potri.008G163400,
Potri.008G170600, Potri.008G172700, Potri.008G175800, Potri.008G179200, Potri.008G182000, Potri.008G184100, Potri.008G184500, Potri.008G185600, Potri.008G187300, Potri.008G187700, Potri.008G187900, Potri.008G189600, Potri.008G192200, Potri.008G192400, Potri.008G192500, Potri.008G196700, Potri.008G197500, Potri.008G198900, Potri.008G199200, Potri.008G203400, Potri.008G204700, Potri.008G205000, Potri.008G206800, Potri.008G206900, Potri.008G208200
